Organism: Cupriavidus alkaliphilus. Proteins placed by automatic annotation (unreviewed entries).

Sub-pathway: 3-deoxy-D-manno-octulosonate from D-ribulose 5-phosphate
Step 2 of 3: 3-deoxy-8-phosphooctulonate synthase (EC 2.5.1.55). Genes: kdsA (FHX61_002846, A0A7W4VAV8)
  D-arabinose 5-phosphate + phosphoenolpyruvate + H2O = 3-deoxy-alpha-D-manno-2-octulosonate-8-phosphate + phosphate [RHEA:14053]

Pathway: 3-deoxy-D-manno-octulosonate biosynthesis (carbohydrate biosynthesis) in Cupriavidus alkaliphilus.
